Pathway: Phenylalanine, tyrosine and tryptophan biosynthesis - Microbulbifer celer
KEGG pathway mcel00400
Organism: Microbulbifer celer (Prokaryotes > Bacteria > other Gammaproteobacteria > Microbulbifer)
Derived from the reference map by orthology, which does not show that the pathway is active here.
Class: Metabolism > Amino acid metabolism

Shikimate pathway, phosphoenolpyruvate + erythrose-4P => chorismate (module M00022, complete in this genome)
1) Phosphoenolpyruvate + D-Erythrose 4-phosphate => 2-Dehydro-3-deoxy-D-arabino-heptonate 7-phosphate. Phosphoenolpyruvate + D-Erythrose 4-phosphate + H2O <=> 2-Dehydro-3-deoxy-D-arabino-heptonate 7-phosphate + Orthophosphate (R01826, EC 2.5.1.54). Catalysed by 3-deoxy-7-phosphoheptulonate synthase: LPW13_06205, LPW13_06655.
2) 2-Dehydro-3-deoxy-D-arabino-heptonate 7-phosphate => 3-Dehydroquinate. 2-Dehydro-3-deoxy-D-arabino-heptonate 7-phosphate <=> 3-Dehydroquinate + Orthophosphate (R03083, EC 4.2.3.4). Catalysed by 3-dehydroquinate synthase: aroB (LPW13_14720).
3) 3-Dehydroquinate <=> 3-Dehydroshikimate. 3-Dehydroquinate <=> 3-Dehydroshikimate + H2O (R03084, EC 4.2.1.10). Catalysed by 3-dehydroquinate dehydratase II: aroQ (LPW13_13395).
4) 3-Dehydroshikimate <=> Shikimate. Shikimate + NADP+ <=> 3-Dehydroshikimate + NADPH + H+ (R02413, EC 1.1.1.25). Catalysed by shikimate dehydrogenase: aroE (LPW13_15595).
5) Shikimate => Shikimate 3-phosphate. ATP + Shikimate <=> ADP + Shikimate 3-phosphate (R02412, EC 2.7.1.71). Catalysed by shikimate kinase: LPW13_05485, LPW13_14725.
6) Shikimate 3-phosphate <=> 5-O-(1-Carboxyvinyl)-3-phosphoshikimate. Phosphoenolpyruvate + Shikimate 3-phosphate <=> Orthophosphate + 5-O-(1-Carboxyvinyl)-3-phosphoshikimate (R03460, EC 2.5.1.19). Catalysed by cyclohexadieny/prephenate dehydrogenase / 3-phosphoshikimate 1-carboxyvinyltransferase: LPW13_05580.
7) 5-O-(1-Carboxyvinyl)-3-phosphoshikimate => Chorismate. 5-O-(1-Carboxyvinyl)-3-phosphoshikimate <=> Chorismate + Orthophosphate (R01714, EC 4.2.3.5). Catalysed by chorismate synthase: aroC (LPW13_04325).

Tryptophan biosynthesis, chorismate => tryptophan (module M00023, complete in this genome)
1) Chorismate => Anthranilate. Chorismate + Ammonia <=> Anthranilate + Pyruvate + H2O (R00985, EC 4.1.3.27). Catalysed by anthranilate synthase component I: trpE (LPW13_13530); anthranilate synthase component II: LPW13_13520. Alternatively: Chorismate + L-Glutamine <=> Anthranilate + Pyruvate + L-Glutamate (R00986, EC 4.1.3.27). Catalysed by anthranilate synthase component I: trpE; anthranilate synthase component II: LPW13_13520.
2) Anthranilate <=> N-(5-Phospho-D-ribosyl)anthranilate. N-(5-Phospho-D-ribosyl)anthranilate + Diphosphate <=> Anthranilate + 5-Phospho-alpha-D-ribose 1-diphosphate (R01073, EC 2.4.2.18). Catalysed by anthranilate phosphoribosyltransferase: trpD (LPW13_13515).
3) N-(5-Phospho-D-ribosyl)anthranilate <=> 1-(2-Carboxyphenylamino)-1-deoxy-D-ribulose 5-phosphate (R03509, EC 5.3.1.24). Catalysed by phosphoribosylanthranilate isomerase: LPW13_04395.
4) 1-(2-Carboxyphenylamino)-1-deoxy-D-ribulose 5-phosphate <=> Indoleglycerol phosphate. 1-(2-Carboxyphenylamino)-1-deoxy-D-ribulose 5-phosphate <=> Indoleglycerol phosphate + CO2 + H2O (R03508, EC 4.1.1.48). Catalysed by indole-3-glycerol phosphate synthase: trpC (LPW13_13510).
5) Indoleglycerol phosphate <=> L-Tryptophan. L-Serine + Indoleglycerol phosphate <=> L-Tryptophan + D-Glyceraldehyde 3-phosphate + H2O (R02722, EC 4.2.1.20). Catalysed by tryptophan synthase alpha chain: trpA (LPW13_04405); tryptophan synthase beta chain: trpB (LPW13_04400).

Tyrosine biosynthesis, chorismate => arogenate => tyrosine (module M00040, partly present)
1) Chorismate <=> Prephenate (R01715, EC 5.4.99.5). Catalysed by chorismate mutase / prephenate dehydratase: pheA (LPW13_05575).
2) Prephenate => L-Arogenate. Reaction R01731. No gene is listed for this step.
3) L-Arogenate => L-Tyrosine. L-Arogenate + NAD+ <=> L-Tyrosine + CO2 + NADH + H+ (R00732, EC 1.3.1.43). Catalysed by cyclohexadieny/prephenate dehydrogenase / 3-phosphoshikimate 1-carboxyvinyltransferase: LPW13_05580.

Further reactions
Prephenate => Phenylpyruvate. Prephenate <=> Phenylpyruvate + H2O + CO2 (R01373, EC 4.2.1.51). Catalysed by chorismate mutase / prephenate dehydratase: pheA.
Phenylpyruvate <=> L-Phenylalanine. L-Phenylalanine + 2-Oxoglutarate <=> Phenylpyruvate + L-Glutamate (R00694, EC 2.6.1.1, 2.6.1.9). Catalysed by aspartate aminotransferase: LPW13_06200; histidinol-phosphate aminotransferase: hisC (LPW13_00720), LPW13_14140.
Prephenate <=> 3-(4-Hydroxyphenyl)pyruvate. Prephenate + NAD+ <=> 3-(4-Hydroxyphenyl)pyruvate + CO2 + NADH + H+ (R01728, EC 1.3.1.12). Catalysed by cyclohexadieny/prephenate dehydrogenase / 3-phosphoshikimate 1-carboxyvinyltransferase: LPW13_05580.
3-(4-Hydroxyphenyl)pyruvate <=> L-Tyrosine. L-Tyrosine + 2-Oxoglutarate <=> 3-(4-Hydroxyphenyl)pyruvate + L-Glutamate (R00734, EC 2.6.1.1, 2.6.1.9). Catalysed by aspartate aminotransferase: LPW13_06200; histidinol-phosphate aminotransferase: hisC, LPW13_14140.
L-Arogenate => L-Phenylalanine. L-Arogenate <=> L-Phenylalanine + H2O + CO2 (R00691, EC 4.2.1.51). Catalysed by chorismate mutase / prephenate dehydratase: pheA.
Indoleglycerol phosphate <=> Indole. Indoleglycerol phosphate <=> Indole + D-Glyceraldehyde 3-phosphate (R02340, EC 4.2.1.20). Catalysed by tryptophan synthase alpha chain: trpA; tryptophan synthase beta chain: trpB.
Indole => L-Tryptophan. L-Serine + Indole <=> L-Tryptophan + H2O (R00674, EC 4.2.1.20). Catalysed by tryptophan synthase alpha chain: trpA; tryptophan synthase beta chain: trpB.
L-Phenylalanine => L-Tyrosine. Tetrahydrobiopterin + L-Phenylalanine + Oxygen <=> Dihydrobiopterin + L-Tyrosine + H2O (R01795, EC 1.14.16.1). Catalysed by phenylalanine-4-hydroxylase: phhA (LPW13_06495).

Compounds on the reference map, across all species
Phosphoenolpyruvate; L-Tryptophan; L-Phenylalanine; L-Tyrosine; Anthranilate; 5-Phospho-alpha-D-ribose 1-diphosphate; Phenylpyruvate; 3,4-Dihydroxybenzoate; Chorismate; Prephenate; D-Erythrose 4-phosphate; Quinate; D-Fructose 1,6-bisphosphate; L-Aspartate 4-semialdehyde; Indole; Shikimate; 3-Hydroxybenzoate; L-Arogenate; 3-Dehydroquinate; D-Fructose 1-phosphate; 3-(4-Hydroxyphenyl)pyruvate; 5-O-(1-Carboxyvinyl)-3-phosphoshikimate; 1-(2-Carboxyphenylamino)-1-deoxy-D-ribulose 5-phosphate; 3-Dehydroshikimate; Shikimate 3-phosphate; Indoleglycerol phosphate; N-(5-Phospho-D-ribosyl)anthranilate; 2-Dehydro-3-deoxy-D-arabino-heptonate 7-phosphate; 6-Deoxy-5-ketofructose 1-phosphate; 2-Amino-3,7-dideoxy-D-threo-hept-6-ulosonic acid; L-Homophenylalanine; 2-Oxo-4-phenylbutyric acid; 2-Benzylmalic acid; 3-Benzylmalic acid; (4R,5R)-4,5-Dihydroxycyclohexa-1(6),2-diene-1-carboxylate

Modules complete in this genome
Shikimate pathway, phosphoenolpyruvate + erythrose-4P => chorismate (M00022)
Tryptophan biosynthesis, chorismate => tryptophan (M00023)

Related pathways
Glycolysis / Gluconeogenesis; Pentose phosphate pathway; Ubiquinone and other terpenoid-quinone biosynthesis; Tyrosine metabolism; Phenylalanine metabolism; Benzoate degradation; Tryptophan metabolism; Carbon fixation by Calvin cycle; Folate biosynthesis
